# Cellular respiration > glycolysis > methylglyoxal degradation > D-lactate dehydrogenase

Organism: Miscanthus sinensis
Source: MapMan bin assignment (PLAZA 5.0)

Genes assigned to this bin (2):
- Misin03G004300
- Misin03G007200

Identifier: 2.1.2.4
Parent bin: Cellular respiration > glycolysis > methylglyoxal degradation
